Beta-ketoadipate pathway in Dietzia natronolimnaea

Class: Aromatic compound metabolism. Proteins placed by automatic annotation (unreviewed entries).

Sub-pathway: 5-oxo-4,5-dihydro-2-furylacetate from catechol
Step 3 of 3: muconolactone Delta-isomerase (EC 5.3.3.4). Genes: catC (CEY15_10675, A0A2A2WPQ1)
  (S)-muconolactone = (4,5-dihydro-5-oxofuran-2-yl)-acetate [RHEA:12348]
